EMBL GEMs Gaetbulibacter saemankumensis DSM 17032: Murein Recycling
Organism: Gaetbulibacter saemankumensis DSM 17032
32 reactions and 14 genes.
The model file names no subsystems; reactions are grouped by the subsystem or pathway that their identifiers have in BiGG, VMH, KEGG or MetaCyc, so a group may be only a fragment of its pathway.

1. D-alanine-D-alanine dipeptidase, EC 3.4.13.22
   D-Alanyl-D-alanine + H2O -> 2 D-Alanine  (cytosol)
   Genes: WP_035483290.1

2. L-alanyl-gamma-L-glutamate peptidase, EC 3.4.13.18
   L-alanine-L-glutamate + H2O -> L-Alanine + L-Glutamate  (cytosol)
   Genes: WP_027138786.1

3. Murein D,D-endopeptidase (murein4px4px4p) (periplasm)
   H2O + Three disacharide linked murein units (tetrapeptide crosslinked tetrapeptide (A2pm->D-ala) & tetrapeptide corsslinked tetrapeptide (A2pm->D-ala)) (middle of chain) -> Three disacharide linked murein units (tetrapeptide crosslinked tetrapeptide (A2pm->D-ala), one uncrosslinked tetrapaptide) (middle of chain)  (periplasm)

4. Murein lytic transglycosylase (murein4px4p4p) (periplasm)
   Three disacharide linked murein units (tetrapeptide crosslinked tetrapeptide (A2pm->D-ala), one uncrosslinked tetrapaptide) (middle of chain) -> N-Acetyl-D-glucosamine(anhydrous)N-Acetylmuramyl-tetrapeptide + Two disacharide linked murein units, tetrapeptide corsslinked tetrapeptide (A2pm->D-ala) (middle of chain)  (periplasm)
   Genes: WP_027138098.1

5. N-Acetyl-D-glucosamine(anhydrous)N-Acetylmuramyl-tetrapeptide amidase (periplasm)
   N-Acetyl-D-glucosamine(anhydrous)N-Acetylmuramyl-tetrapeptide + H2O -> L-alanine-D-glutamate-meso-2,6-diaminoheptanedioate-D-alanine + N-Acetyl-D-glucosamine(anhydrous)N-Acetylmuramic acid  (periplasm)
   Genes: WP_027136554.1

6. Tetrapeptide (LalaDgluMdapDala) transport via ABC system (periplasm)
   ATP [cytosol] + H2O [cytosol] + L-alanine-D-glutamate-meso-2,6-diaminoheptanedioate-D-alanine [periplasm] -> L-alanine-D-glutamate-meso-2,6-diaminoheptanedioate-D-alanine [cytosol] + ADP [cytosol] + H+ [cytosol] + Phosphate [cytosol]

7. Tetrapeptide L,D-carboxypeptidase
   L-alanine-D-glutamate-meso-2,6-diaminoheptanedioate-D-alanine + H2O -> L-alanine-D-glutamate-meso-2,6-diaminoheptanedioate + D-Alanine  (cytosol)
   Genes: WP_051238828.1

8. UDP-N-acetylmuramate:L-alanyl-gamma-D-glutamyl-meso-diaminopimelate ligase
   L-alanine-D-glutamate-meso-2,6-diaminoheptanedioate + ATP + UDP-N-acetylmuramate -> ADP + H+ + Phosphate + UDP-N-acetylmuramoyl-L-alanyl-D-gamma-glutamyl-meso-2,6-diaminopimelate  (cytosol)
   Genes: WP_027138468.1

9. UDP-N-acetylmuramate:L-alanyl-gamma-D-glutamyl-meso-diaminopimelate-D-alanine ligase
   L-alanine-D-glutamate-meso-2,6-diaminoheptanedioate-D-alanine + ATP + UDP-N-acetylmuramate -> ADP + H+ + Phosphate + UDP-N-acetylmuramoyl-L-alanyl-D-gamma-glutamyl-meso-2,6-diaminopimelate-D-alanine  (cytosol)
   Genes: WP_027138468.1

10. UDP-N-acetylmuramoyl-L-alanyl-D-gamma-glutamyl-meso-2,6-diaminopimelate-D-alanine L,D-carboxypeptidase
   H2O + UDP-N-acetylmuramoyl-L-alanyl-D-gamma-glutamyl-meso-2,6-diaminopimelate-D-alanine -> D-Alanine + UDP-N-acetylmuramoyl-L-alanyl-D-gamma-glutamyl-meso-2,6-diaminopimelate  (cytosol)
   Genes: WP_051238828.1

11. GlcNAc-anhMurNAc transport in via proton symport (periplasm)
   N-Acetyl-D-glucosamine(anhydrous)N-Acetylmuramic acid [periplasm] + H+ [periplasm] -> N-Acetyl-D-glucosamine(anhydrous)N-Acetylmuramic acid [cytosol] + H+ [cytosol]
   Genes: WP_084158191.1

12. N-Acetyl-D-glucosamine(anhydrous)N-Acetylmuramyl beta -1,4-N-acetylglucosaminidase
   N-Acetyl-D-glucosamine(anhydrous)N-Acetylmuramic acid + H2O -> N-Acetyl-D-glucosamine + 1,6-anhydrous-N-Acetylmuramate  (cytosol)
   Genes: WP_027136549.1

13. N-acetylglucosamine kinase, EC 2.7.1.59
   N-Acetyl-D-glucosamine + ATP -> N-Acetyl-D-glucosamine 6-phosphate + ADP + H+  (cytosol)

14. 1,6-anhydrous-N-Acetylmuramate kinase
   1,6-anhydrous-N-Acetylmuramate + ATP + H2O -> N-acetylmuramate 6-phosphate + ADP + H+  (cytosol)
   Genes: WP_027138424.1

15. GlcNAc-anhMurNAc tetrapeptide transport in via proton symport (periplasm)
   N-Acetyl-D-glucosamine(anhydrous)N-Acetylmuramyl-tetrapeptide [periplasm] + H+ [periplasm] -> N-Acetyl-D-glucosamine(anhydrous)N-Acetylmuramyl-tetrapeptide [cytosol] + H+ [cytosol]
   Genes: WP_084158191.1

16. N-Acetyl-D-glucosamine(anhydrous)N-Acetylmuramyl-tetrapeptide amidase
   N-Acetyl-D-glucosamine(anhydrous)N-Acetylmuramyl-tetrapeptide + H2O -> L-alanine-D-glutamate-meso-2,6-diaminoheptanedioate-D-alanine + N-Acetyl-D-glucosamine(anhydrous)N-Acetylmuramic acid  (cytosol)
   Genes: WP_027136554.1

17. N-Acetyl-D-glucosamine(anhydrous)N-Acetylmuramyl-tetrapeptide L,D-carboxypeptidase
   N-Acetyl-D-glucosamine(anhydrous)N-Acetylmuramyl-tetrapeptide + H2O -> D-Alanine + N-Acetyl-D-glucosamine(anhydrous)N-Acetylmuramyl-tripeptide  (cytosol)
   Genes: WP_051238828.1

18. N-Acetyl-D-glucosamine(anhydrous)N-Acetylmuramyl-tripeptide amidase
   N-Acetyl-D-glucosamine(anhydrous)N-Acetylmuramyl-tripeptide + H2O -> L-alanine-D-glutamate-meso-2,6-diaminoheptanedioate + N-Acetyl-D-glucosamine(anhydrous)N-Acetylmuramic acid  (cytosol)
   Genes: WP_027136554.1

19. N-Acetyl-D-glucosamine(anhydrous)N-Acetylmuramyl-tripeptide beta -1,4-N-acetylglucosaminidase
   N-Acetyl-D-glucosamine(anhydrous)N-Acetylmuramyl-tripeptide + H2O -> N-Acetyl-D-glucosamine + 1,6-anhydrous-N-Acetylmuramyl-tripeptide  (cytosol)
   Genes: WP_027136549.1

20. Anhydrous-N-Acetylmuramyl-tripeptide amidase
   1,6-anhydrous-N-Acetylmuramyl-tripeptide + H2O -> L-alanine-D-glutamate-meso-2,6-diaminoheptanedioate + 1,6-anhydrous-N-Acetylmuramate  (cytosol)
   Genes: WP_027136554.1

21. N-Acetyl-D-glucosamine(anhydrous)N-Acetylmuramyl-tetrapeptide beta -1,4-N-acetylglucosaminidase
   N-Acetyl-D-glucosamine(anhydrous)N-Acetylmuramyl-tetrapeptide + H2O -> N-Acetyl-D-glucosamine + 1,6-anhydrous-N-Acetylmuramyl-tetrapeptide  (cytosol)
   Genes: WP_027136549.1

22. Anhydrous-N-Acetylmuramyl-tetrapeptide amidase
   1,6-anhydrous-N-Acetylmuramyl-tetrapeptide + H2O -> L-alanine-D-glutamate-meso-2,6-diaminoheptanedioate-D-alanine + 1,6-anhydrous-N-Acetylmuramate  (cytosol)
   Genes: WP_027136554.1

23. Anhydrous-N-Acetylmuramyl-tetrapeptide L,D-carboxypeptidase
   1,6-anhydrous-N-Acetylmuramyl-tetrapeptide + H2O -> D-Alanine + 1,6-anhydrous-N-Acetylmuramyl-tripeptide  (cytosol)
   Genes: WP_051238828.1

24. Murein D,D-endopeptidase (murein4px4p) (periplasm)
   H2O + Two disacharide linked murein units, tetrapeptide corsslinked tetrapeptide (A2pm->D-ala) (middle of chain) -> Two linked disacharide tetrapeptide murein units (uncrosslinked, middle of chain)  (periplasm)

25. Murein lytic transglycosylase (murein4p4p) (periplasm)
   Two linked disacharide tetrapeptide murein units (uncrosslinked, middle of chain) -> 2 N-Acetyl-D-glucosamine(anhydrous)N-Acetylmuramyl-tetrapeptide  (periplasm)
   Genes: WP_027138098.1

26. Murein L,D-endopeptidase (murein3px3p) (periplasm)
   H2O + Two disacharide linked murein units, tripeptide crosslinked tripeptide (A2pm->A2pm) (middle of chain) -> Two linked disacharide tripeptide murein units (uncrosslinked, middle of chain)  (periplasm)
   Genes: WP_027136518.1 or WP_027137422.1 or WP_027138154.1 or WP_027138638.1 or WP_035483484.1

27. Murein lytic transglycosylase (murein3p3p) (periplasm)
   Two linked disacharide tripeptide murein units (uncrosslinked, middle of chain) -> 2 N-Acetyl-D-glucosamine(anhydrous)N-Acetylmuramyl-tripeptide  (periplasm)
   Genes: WP_027138098.1

28. N-Acetyl-D-glucosamine(anhydrous)N-Acetylmuramyl-tripeptide amidase (periplasm)
   N-Acetyl-D-glucosamine(anhydrous)N-Acetylmuramyl-tripeptide + H2O -> L-alanine-D-glutamate-meso-2,6-diaminoheptanedioate + N-Acetyl-D-glucosamine(anhydrous)N-Acetylmuramic acid  (periplasm)
   Genes: WP_027136554.1

29. Tripeptide (LalaDgluMdap) transport via ABC system (periplasm)
   ATP [cytosol] + H2O [cytosol] + L-alanine-D-glutamate-meso-2,6-diaminoheptanedioate [periplasm] -> L-alanine-D-glutamate-meso-2,6-diaminoheptanedioate [cytosol] + ADP [cytosol] + H+ [cytosol] + Phosphate [cytosol]

30. GlcNAc-anhMurNAc tripeptide transport in via proton symport (periplasm)
   N-Acetyl-D-glucosamine(anhydrous)N-Acetylmuramyl-tripeptide [periplasm] + H+ [periplasm] -> N-Acetyl-D-glucosamine(anhydrous)N-Acetylmuramyl-tripeptide [cytosol] + H+ [cytosol]
   Genes: WP_084158191.1

31. Murein L,D-endopeptidase (murein5px3p) (periplasm)
   H2O + Two disacharide linked murein units, pentapeptide corsslinked tripeptide (A2pm->A2pm) (middle of chain) -> Two linked disacharide pentapeptide and tripeptide murein units (uncrosslinked, middle of chain)  (periplasm)
   Genes: WP_027136518.1 or WP_027137422.1 or WP_027138154.1 or WP_027138638.1 or WP_035483484.1

32. Murein lytic transglycosylase (murein4p3p) (periplasm)
   Two linked disacharide tetrapeptide and tripeptide murein units (uncrosslinked, middle of chain) -> N-Acetyl-D-glucosamine(anhydrous)N-Acetylmuramyl-tripeptide + N-Acetyl-D-glucosamine(anhydrous)N-Acetylmuramyl-tetrapeptide  (periplasm)
   Genes: WP_027138098.1

Genes: WP_051238828.1, WP_027136554.1, WP_027136549.1, WP_084158191.1, WP_035483290.1, WP_027138424.1, WP_027138786.1, WP_027136518.1, WP_027137422.1, WP_027138154.1, WP_027138638.1, WP_035483484.1, WP_027138098.1, WP_027138468.1